Arginine biosynthesis in Thalassolituus oleivorans MIL-1

Genome GCF_000355675.1 (Gammaproteobacteria); 12 of 12 orthologous groups present.

- ArgA, N-acetylglutamate synthase (COG1246; EC 2.3.1.1): TOL_RS05905 (WP_015486386.1, 135 aa), TOL_RS17310 (WP_015488669.1, 433 aa)
- ArgJ, Glutamate N-acetyltransferase (ornithine transacetylase) (COG1364; EC 2.3.1.1;EC 2.3.1.35): TOL_RS03935 (WP_015485986.1, 405 aa)
- ArgB, N-acetylglutamate kinase (COG0548; EC 2.7.2.8): TOL_RS01005 (WP_015485396.1, 301 aa), TOL_RS17310 (WP_015488669.1, 433 aa)
- ArgC, N-acetyl-gamma-glutamylphosphate reductase (COG0002; EC 1.2.1.38): TOL_RS01510 (WP_015485500.1, 344 aa)
- ArgD, Acetylornithine aminotransferase (COG0160; EC 2.6.1.11): TOL_RS07335 (WP_015486680.1, 424 aa), TOL_RS17105 (WP_015488626.1, 421 aa)
- ArgD, Acetylornithine aminotransferase (COG4992; EC 2.6.1.11;EC 2.6.1.17): TOL_RS11890 (WP_015487580.1, 388 aa)
- ArgE, Acetylornithine deacetylase (COG0624; EC 3.5.1.16): TOL_RS06495 (WP_015486505.1, 375 aa), TOL_RS17305 (WP_015488668.1, 388 aa)
- CarA, Carbamoylphosphate synthase small subunit (COG0505; EC 6.3.5.5): TOL_RS13195 (WP_015487845.1, 382 aa)
- CarB, Carbamoylphosphate synthase large subunit (COG0458; EC 6.3.5.5): TOL_RS13190 (WP_015487844.1, 1072 aa)
- ArgF, Ornithine carbamoyltransferase (COG0078; EC 2.1.3.3): TOL_RS11895 (WP_223248719.1, 301 aa)
- ArgG, Argininosuccinate synthase (COG0137; EC 6.3.4.5): TOL_RS11545 (WP_015487513.1, 406 aa)
- ArgH, Argininosuccinate lyase (COG0165; EC 4.3.2.1): TOL_RS17755 (WP_015488761.1, 465 aa)
